2741495.3 (emmamglass/ProbioticsAndWomensHealth): Primary bile acid biosynthesis
Organism: Sphingomonas hominis
5 reactions and 2 genes.
The model file names no subsystems; reactions are grouped by the subsystem or pathway that their identifiers have in BiGG, VMH, KEGG or MetaCyc, so a group may be only a fragment of its pathway.
Identifiers like pcay:FRD00_09620 are KEGG genes, often of other species, which seem to stand in for this genome's matching genes.

reaction | equation | compartment | EC | gene rule | PMID
3Alpha,7Alpha,24-Trihydroxy-5Beta-Cholestanoyl-Coa Hydro-Lyase [3Alpha,7Alpha-Dihydroxy-5Beta-Cholest-24-Enoyl-Coa-Forming] | 3alpha,7alpha-Dihydroxy-5beta-cholest-24-enoyl-CoA + H2O ⇌ 3alpha,7alpha,24-Trihydroxy-5beta-cholestanoyl-CoA | cytosol | 4.2.1.107 | pcay:FRD00_09620 | -
(24R,25R)-3alpha,7alpha,12alpha,24-tetrahydroxy-5beta-cholestanoyl-CoA hydro-lyase | (24R,25R)-3alpha,7alpha,12alpha,24-Tetrahydroxy-5beta-cholestan-26- oyl-CoA ⇌ 3alpha,7alpha,12alpha-Trihydroxy-5beta-cholest-24-enoyl-CoA + H2O | cytosol | 4.2.1.107 | pcay:FRD00_09620 | -
3alpha,7alpha,12alpha,24-tetrahydroxy-5beta-cholestanoyl-CoA:NAD+ oxidoreductase | NAD + (24R,25R)-3alpha,7alpha,12alpha,24-Tetrahydroxy-5beta-cholestan-26- oyl-CoA ⇌ 3alpha,7alpha,12alpha-Trihydroxy-5beta-24-oxocholestanoyl-CoA + NADH + H+ | cytosol | 1.1.1.35 | pcay:FRD00_09620 | -
3alpha,7alpha-dihydroxy-5beta-cholestanoyl-CoA 25-epimerase | (25R)-3alpha,7alpha-Dihydroxy-5beta-cholestanoyl-CoA ⇌ (25S)-3alpha,7alpha-Dihydroxy-5beta-cholestanoyl-CoA | cytosol | 5.1.99.4 | smy:BJP26_15920 | -
3alpha,7alpha,12alpha-trihydroxy-5beta-cholestan-26-oyl-CoA25-epimerase | (25R)-3alpha,7alpha,12alpha-Trihydroxy-5beta-cholestan-26-oyl-CoA ⇌ (25S)-3alpha,7alpha,12alpha-Trihydroxy-5beta-cholestan-26-oyl-CoA | cytosol | 5.1.99.4 | smy:BJP26_15920 | -

Genes: pcay:FRD00_09620, smy:BJP26_15920